RNA processing > RNA surveillance > mRNA deadenylation-dependent decay > mRNA deadenylation > CCR4-NOT complex > deadenylase component CCR4
Panicum hallii, MapMan bin assignment (PLAZA 5.0)

Identifier: 16.4.2.1.2.1
Parent bin: RNA processing > RNA surveillance > mRNA deadenylation-dependent decay > mRNA deadenylation > CCR4-NOT complex

Genes assigned to this bin (2):
- Pahal.9G252800
- Pahal.9G592300
